Glyoxylate cycle in Yoonia ponticola

Class: Carbohydrate metabolism. Proteins placed by automatic annotation (unreviewed entries).

Sub-pathway: (S)-malate from isocitrate
Step 2 of 2: malate synthase (EC 2.3.3.9). Genes: glcB (FHS72_002468, A0A7W9BLQ0)
  glyoxylate + acetyl-CoA + H2O = (S)-malate + CoA + H(+) [RHEA:18181]
